XMP biosynthesis via de novo pathway in Micromonospora nigra

Class: Purine metabolism. Proteins placed by automatic annotation (unreviewed entries).

Sub-pathway: XMP from IMP
Step 1 of 1: IMP dehydrogenase (EC 1.1.1.205). Genes: guaB (GA0070616_1774, A0A1C6RQY7)
  IMP + NAD(+) + H2O = XMP + NADH + H(+) [RHEA:11708]
